CTP biosynthesis via salvage pathway in Allostigmatella aurantiaca

Class: Pyrimidine metabolism. Proteins placed by automatic annotation (unreviewed entries).

Sub-pathway: CTP from cytidine
Step 1 of 3: uridine/cytidine kinase (EC 2.7.1.48). Genes: SAMN05444354_10216 (A0A1H7ITE6)
  cytidine + ATP = CMP + ADP + H(+) [RHEA:24674]
  uridine + ATP = UMP + ADP + H(+) [RHEA:16825]
